Gut microbiome atlas model msp_0953: Transport
Organism: unclassified Gemmiger (metagenomic species pangenome msp_0953)
143 reactions.
The model file names no subsystems; reactions are grouped by the subsystem or pathway that their identifiers have in BiGG, VMH, KEGG or MetaCyc, so a group may be only a fragment of its pathway.

reaction | equation | compartment | EC | gene rule | PMID
t_Cl | Cl- [boundary] ⇌ Cl- [cytosol] | several | - | - | -
t_Sulfate | Sulfate [boundary] ⇌ Sulfate [cytosol] | several | - | - | -
t_Cu2+ | Cu2+ [boundary] ⇌ Cu2+ [cytosol] | several | - | - | -
t_Mg | Mg [boundary] ⇌ Mg [cytosol] | several | - | - | -
t_Ca2+ | Ca2+ [boundary] ⇌ Ca2+ [cytosol] | several | - | - | -
t_NH3 | NH3 [boundary] ⇌ NH3 [cytosol] | several | - | - | -
t_H2O | H2O [boundary] ⇌ H2O [cytosol] | several | - | - | -
t_Biomass | Biomass [boundary] ⇌ Biomass [cytosol] | several | - | - | -
t_D-Lactate | D-Lactate [boundary] ⇌ D-Lactate [cytosol] | several | - | - | -
t_Ethanol | Ethanol [boundary] ⇌ Ethanol [cytosol] | several | - | - | -
t_Formate | Formate [boundary] ⇌ Formate [cytosol] | several | - | - | -
t_H2 | H2 [boundary] ⇌ H2 [cytosol] | several | - | - | -
t_Nitrite | Nitrite [boundary] ⇌ Nitrite [cytosol] | several | - | - | -
t_Phosphate | Phosphate [boundary] ⇌ Phosphate [cytosol] | several | - | - | -
t_Propionate | Propionate [boundary] ⇌ Propionate [cytosol] | several | - | - | -
t_O2 | O2 [boundary] ⇌ O2 [cytosol] | several | - | - | -
t_D-Glucose | D-Glucose [boundary] ⇌ D-Glucose [cytosol] | several | - | - | -
t_CO2 | CO2 [boundary] ⇌ CO2 [cytosol] | several | - | - | -
t_Acetate | Acetate [boundary] ⇌ Acetate [cytosol] | several | - | - | -
t_Succinate | Succinate [boundary] ⇌ Succinate [cytosol] | several | - | - | -
t_H2S | H2S [boundary] ⇌ H2S [cytosol] | several | - | - | -
t_Fe2 | Fe2+ [boundary] ⇌ Fe2+ [cytosol] | several | - | - | -
t_fe3 | fe3 [boundary] ⇌ fe3 [cytosol] | several | - | - | -
t_Acetaldehyde | Acetaldehyde [boundary] ⇌ Acetaldehyde [cytosol] | several | - | - | -
t_Adenosine | Adenosine [boundary] ⇌ Adenosine [cytosol] | several | - | - | -
t_AMP | AMP [boundary] ⇌ AMP [cytosol] | several | - | - | -
t_Amylotriose | Amylotriose [boundary] ⇌ Amylotriose [cytosol] | several | - | - | -
t_BIOT | BIOT [boundary] ⇌ BIOT [cytosol] | several | - | - | -
t_Choline | Choline [boundary] ⇌ Choline [cytosol] | several | - | - | -
t_Cytidine | Cytidine [boundary] ⇌ Cytidine [cytosol] | several | - | - | -
t_Cytosine | Cytosine [boundary] ⇌ Cytosine [cytosol] | several | - | - | -
t_DAlanine | D-Alanine [boundary] ⇌ D-Alanine [cytosol] | several | - | - | -
t_Deoxyadenosine | Deoxyadenosine [boundary] ⇌ Deoxyadenosine [cytosol] | several | - | - | -
t_Deoxycytidine | Deoxycytidine [boundary] ⇌ Deoxycytidine [cytosol] | several | - | - | -
t_Deoxyguanosine | Deoxyguanosine [boundary] ⇌ Deoxyguanosine [cytosol] | several | - | - | -
t_Deoxyinosine | Deoxyinosine [boundary] ⇌ Deoxyinosine [cytosol] | several | - | - | -
t_Deoxyuridine | Deoxyuridine [boundary] ⇌ Deoxyuridine [cytosol] | several | - | - | -
t_DRibose | D-Ribose [boundary] ⇌ D-Ribose [cytosol] | several | - | - | -
t_DSerine | D-Serine [boundary] ⇌ D-Serine [cytosol] | several | - | - | -
t_Glycerol | Glycerol [boundary] ⇌ Glycerol [cytosol] | several | - | - | -
t_GSH | GSH [boundary] ⇌ GSH [cytosol] | several | - | - | -
t_Guanine | Guanine [boundary] ⇌ Guanine [cytosol] | several | - | - | -
t_H2S2O3 | H2S2O3 [boundary] ⇌ H2S2O3 [cytosol] | several | - | - | -
t_Heme | Heme [boundary] ⇌ Heme [cytosol] | several | - | - | -
t_Homocysteine | Homocysteine [boundary] ⇌ Homocysteine [cytosol] | several | - | - | -
t_HYXN | HYXN [boundary] ⇌ HYXN [cytosol] | several | - | - | -
t_Inosine | Inosine [boundary] ⇌ Inosine [cytosol] | several | - | - | -
t_LAlanine | L-Alanine [boundary] ⇌ L-Alanine [cytosol] | several | - | - | -
t_LArginine | L-Arginine [boundary] ⇌ L-Arginine [cytosol] | several | - | - | -
t_LAsparagine | L-Asparagine [boundary] ⇌ L-Asparagine [cytosol] | several | - | - | -
t_LAspartate | L-Aspartate [boundary] ⇌ L-Aspartate [cytosol] | several | - | - | -
t_LCysteine | L-Cysteine [boundary] ⇌ L-Cysteine [cytosol] | several | - | - | -
t_LGlutamate | L-Glutamate [boundary] ⇌ L-Glutamate [cytosol] | several | - | - | -
t_LGlutamine | L-Glutamine [boundary] ⇌ L-Glutamine [cytosol] | several | - | - | -
t_LHistidine | L-Histidine [boundary] ⇌ L-Histidine [cytosol] | several | - | - | -
t_LInositol | L-Inositol [boundary] ⇌ L-Inositol [cytosol] | several | - | - | -
t_LIsoleucine | L-Isoleucine [boundary] ⇌ L-Isoleucine [cytosol] | several | - | - | -
t_LLeucine | L-Leucine [boundary] ⇌ L-Leucine [cytosol] | several | - | - | -
t_LLysine | L-Lysine [boundary] ⇌ L-Lysine [cytosol] | several | - | - | -
t_LMethionine | L-Methionine [boundary] ⇌ L-Methionine [cytosol] | several | - | - | -
t_LPhenylalanine | L-Phenylalanine [boundary] ⇌ L-Phenylalanine [cytosol] | several | - | - | -
t_LThreonine | L-Threonine [boundary] ⇌ L-Threonine [cytosol] | several | - | - | -
t_LTryptophan | L-Tryptophan [boundary] ⇌ L-Tryptophan [cytosol] | several | - | - | -
t_LTyrosine | L-Tyrosine [boundary] ⇌ L-Tyrosine [cytosol] | several | - | - | -
t_LValine | L-Valine [boundary] ⇌ L-Valine [cytosol] | several | - | - | -
t_Maltose | Maltose [boundary] ⇌ Maltose [cytosol] | several | - | - | -
t_Niacin | Niacin [boundary] ⇌ Niacin [cytosol] | several | - | - | -
t_Ornithine | Ornithine [boundary] ⇌ Ornithine [cytosol] | several | - | - | -
t_PPi | PPi [boundary] ⇌ PPi [cytosol] | several | - | - | -
t_XAN | XAN [boundary] ⇌ XAN [cytosol] | several | - | - | -
t_5Deoxyadenosine | 5'-Deoxyadenosine [boundary] ⇌ 5'-Deoxyadenosine [cytosol] | several | - | - | -
t_Acetoacetate | Acetoacetate [boundary] ⇌ Acetoacetate [cytosol] | several | - | - | -
t_Carnosine | Carnosine [boundary] ⇌ Carnosine [cytosol] | several | - | - | -
t_CysGly | Cys-Gly [boundary] ⇌ Cys-Gly [cytosol] | several | - | - | -
t_Dulcose | Dulcose [boundary] ⇌ Dulcose [cytosol] | several | - | - | -
t_Glycine | Glycine [boundary] ⇌ Glycine [cytosol] | several | - | - | -
t_LProline | L-Proline [boundary] ⇌ L-Proline [cytosol] | several | - | - | -
t_Maltohexaose | Maltohexaose [boundary] ⇌ Maltohexaose [cytosol] | several | - | - | -
t_Methanol | Methanol [boundary] ⇌ Methanol [cytosol] | several | - | - | -
t_NAcetylDglucosamine | N-Acetyl-D-glucosamine [boundary] ⇌ N-Acetyl-D-glucosamine [cytosol] | several | - | - | -
t_Putrescine | Putrescine [boundary] ⇌ Putrescine [cytosol] | several | - | - | -
t_Pyridoxal | Pyridoxal [boundary] ⇌ Pyridoxal [cytosol] | several | - | - | -
t_Riboflavin | Riboflavin [boundary] ⇌ Riboflavin [cytosol] | several | - | - | -
t_Spermidine | Spermidine [boundary] ⇌ Spermidine [cytosol] | several | - | - | -
t_Sucrose | Sucrose [boundary] ⇌ Sucrose [cytosol] | several | - | - | -
t_Taurine | Taurine [boundary] ⇌ Taurine [cytosol] | several | - | - | -
t_Thiamin | Thiamin [boundary] ⇌ Thiamin [cytosol] | several | - | - | -
t_Thymidine | Thymidine [boundary] ⇌ Thymidine [cytosol] | several | - | - | -
t_Uracil | Uracil [boundary] ⇌ Uracil [cytosol] | several | - | - | -
t_Uridine | Uridine [boundary] ⇌ Uridine [cytosol] | several | - | - | -
t_Mn2+ | Mn2+ [boundary] ⇌ Mn2+ [cytosol] | several | - | - | -
t_Formaldehyde | Formaldehyde [boundary] ⇌ Formaldehyde [cytosol] | several | - | - | -
t_Fumarate | Fumarate [boundary] ⇌ Fumarate [cytosol] | several | - | - | -
t_Oxidized glutathione | Oxidized glutathione [boundary] ⇌ Oxidized glutathione [cytosol] | several | - | - | -
t_Adenine | Adenine [boundary] ⇌ Adenine [cytosol] | several | - | - | -
t_Nicotinamide | Nicotinamide [boundary] ⇌ Nicotinamide [cytosol] | several | - | - | -
t_4-Hydroxybenzoate | 4-Hydroxybenzoate [boundary] ⇌ 4-Hydroxybenzoate [cytosol] | several | - | - | -
t_Co2+ | Co2+ [boundary] ⇌ Co2+ [cytosol] | several | - | - | -
t_D-Glutamate | D-Glutamate [boundary] ⇌ D-Glutamate [cytosol] | several | - | - | -
t_Nitrate | Nitrate [boundary] ⇌ Nitrate [cytosol] | several | - | - | -
t_Chorismate | Chorismate [boundary] ⇌ Chorismate [cytosol] | several | - | - | -
t_Folate | Folate [boundary] ⇌ Folate [cytosol] | several | - | - | -
t_N-Acetyl-D-mannosamine | N-Acetyl-D-mannosamine [boundary] ⇌ N-Acetyl-D-mannosamine [cytosol] | several | - | - | -
t_Siroheme | Siroheme [boundary] ⇌ Siroheme [cytosol] | several | - | - | -
t_Menaquinone 7 | Menaquinone 7 [boundary] ⇌ Menaquinone 7 [cytosol] | several | - | - | -
NADH dehydrogenase (menaquinone-7 & 4 protons) | NADH [cytosol] + 5 H+ [cytosol] + Menaquinone 7 [cytosol] → NAD [cytosol] + mql7 [cytosol] + 4 H+ [extracellularC] | several | 1.6.5.3 | - | -
NADH dehydrogenase (Menaquinone 7 & 2 protons) | NADH [cytosol] + 3 H+ [cytosol] + Menaquinone 7 [cytosol] → NAD [cytosol] + mql7 [cytosol] + 2 H+ [extracellularC] | several | - | - | -
t_2-Demethylmenaquinone 8 | 2-Demethylmenaquinone 8 [boundary] ⇌ 2-Demethylmenaquinone 8 [cytosol] | several | - | - | -
NADH dehydrogenase (demethylmenaquinone-8 & 3 protons) (periplasm) | NADH [cytosol] + 2-Demethylmenaquinone 8 [cytosol] + H+ [extracellularC] → NAD [cytosol] + 2-Demethylmenaquinol 8 [cytosol] | several | 1.6.5.3 | - | -
NADH dehydrogenase (demethylmenaquinone-8 & 2.8 protons) | NADH [cytosol] + 3.8 H+ [cytosol] + 2-Demethylmenaquinone 8 [cytosol] → NAD [cytosol] + 2-Demethylmenaquinol 8 [cytosol] + 2.8 H+ [extracellularC] | several | 1.6.5.3 | - | -
t_Menaquinone 8 | Menaquinone 8 [boundary] ⇌ Menaquinone 8 [cytosol] | several | - | - | -
NADH dehydrogenase (menaquinone-8 & 3 protons) (periplasm) | NADH [cytosol] + 4 H+ [cytosol] + Menaquinone 8 [cytosol] → NAD [cytosol] + Menaquinol 8 [cytosol] + 3 H+ [extracellularC] | several | 1.6.5.3 | - | -
NADH dehydrogenase (menaquinone-8 & 2 protons) | NADH [cytosol] + 3 H+ [cytosol] + Menaquinone 8 [cytosol] → NAD [cytosol] + Menaquinol 8 [cytosol] + 2 H+ [extracellularC] | several | 1.6.5.3 | - | -
t_Ubiquinone-8 | Ubiquinone-8 [boundary] ⇌ Ubiquinone-8 [cytosol] | several | - | - | -
t_2-Oxobutyrate | 2-Oxobutyrate [boundary] ⇌ 2-Oxobutyrate [cytosol] | several | - | - | -
t_3MOP | 3MOP [boundary] ⇌ 3MOP [cytosol] | several | - | - | -
t_Neu5Ac | Neu5Ac [boundary] ⇌ Neu5Ac [cytosol] | several | - | - | -
t_Glycerol-3-phosphate | Glycerol-3-phosphate [boundary] ⇌ Glycerol-3-phosphate [cytosol] | several | - | - | -
t_H+ | H+ [boundary] ⇌ H+ [cytosol] | several | - | - | -
t_indol | indol [boundary] ⇌ indol [cytosol] | several | - | - | -
t_Nicotinamide ribonucleotide | Nicotinamide ribonucleotide [boundary] ⇌ Nicotinamide ribonucleotide [cytosol] | several | - | - | -
t_PAN | PAN [boundary] ⇌ PAN [cytosol] | several | - | - | -
t_Pyridoxal phosphate | Pyridoxal phosphate [boundary] ⇌ Pyridoxal phosphate [cytosol] | several | - | - | -
t_Zn2+ | Zn2+ [boundary] ⇌ Zn2+ [cytosol] | several | - | - | -
t_1,2-Diacyl-sn-glycerol dioctadecanoyl | 1,2-Diacyl-sn-glycerol dioctadecanoyl [boundary] ⇌ 1,2-Diacyl-sn-glycerol dioctadecanoyl [cytosol] | several | - | - | -
t_meso-2,6-Diaminopimelate | meso-2,6-Diaminopimelate [boundary] ⇌ meso-2,6-Diaminopimelate [cytosol] | several | - | - | -
t_L-Serine | L-Serine [boundary] ⇌ L-Serine [cytosol] | several | - | - | -
t_D-Fructose | D-Fructose [boundary] ⇌ D-Fructose [cytosol] | several | - | - | -
t_beta D-Galactose | beta D-Galactose [boundary] ⇌ beta D-Galactose [cytosol] | several | - | - | -
t_Starch | Starch [boundary] ⇌ Starch [cytosol] | several | - | - | -
t_octanoate | octanoate [boundary] ⇌ octanoate [cytosol] | several | - | - | -
t_Linolenate | Linolenate [boundary] ⇌ Linolenate [cytosol] | several | - | - | -
t_Amylose | Amylose [boundary] ⇌ Amylose [cytosol] | several | - | - | -
t_Linoleate | Linoleate [boundary] ⇌ Linoleate [cytosol] | several | - | - | -
t_Isovaleric_acid | Isovaleric acid [boundary] ⇌ Isovaleric acid [cytosol] | several | - | - | -
t_H2O2 | H2O2 [boundary] ⇌ H2O2 [cytosol] | several | - | - | -
t_Nitric_oxide | NO [boundary] ⇌ NO [cytosol] | several | - | - | -
NADH dehydrogenase (ubiquinone-8 & 3 protons) (periplasm) | NADH [cytosol] + 4 H+ [cytosol] + Ubiquinone-8 [cytosol] → NAD [cytosol] + Ubiquinol-8 [cytosol] + 3 H+ [extracellularC] | several | 1.6.5.3 | - | -
NADH:ubiquinone oxidoreductase | QH2 [cytosol] → Q [cytosol] + 2 H+ [extracellularC] | several | 1.6.5.3, 1.6.99.3 | - | -
NADH dehydrogenase (ubiquinone-8 & 4 protons) | NADH [cytosol] + 5 H+ [cytosol] + Ubiquinone-8 [cytosol] → NAD [cytosol] + Ubiquinol-8 [cytosol] + 4 H+ [extracellularC] | several | 1.6.5.3 | - | -
NADH dehydrogenase (methylmenaquinone-7 & 4 protons) | NADH [cytosol] + 5 H+ [cytosol] + methylmenaquinone 7 [cytosol] → NAD [cytosol] + methymenaquinol 7 [cytosol] + 4 H+ [extracellularC] | several | 1.6.5.3 | - | -
NADH dehydrogenase (ubiquinone-8 & 3.5 protons) | NADH [cytosol] + 4.5 H+ [cytosol] + Ubiquinone-8 [cytosol] → NAD [cytosol] + Ubiquinol-8 [cytosol] + 3.5 H+ [extracellularC] | several | 1.6.5.3 | - | -
t_Sulfite | Sulfite [boundary] ⇌ Sulfite [cytosol] | several | - | - | -